KBase model GCF_000016665.1: Sulfur metabolism
Organism: Roseiflexus sp. RS-1
3 reactions and 1 gene.
The model file names no subsystems; reactions are grouped by the subsystem or pathway that their identifiers have in BiGG, VMH, KEGG or MetaCyc, so a group may be only a fragment of its pathway.

- APS + trdrd => AMP + H+ + Sulfite + trdox in the cytosol. AMP,sulfite:thioredoxin-disulfide oxidoreductase(adenosine-5'-phosphosulfate-forming) (EC 1.8.4.10), encoded by ROSERS_RS03820. KEGG R07176.
- 3 NADPH + 3 H+ + Sulfite => 3 H2O + 3 NADP + H2S in the cytosol. hydrogen-sulfide:NADP+ oxidoreductase (EC 1.8.1.2, 1.8.2.2), no gene assigned. KEGG R00858.
- 3-phosphoadenylylsulfate + trdrd => Adenosine 3-5-bisphosphate + H+ + Sulfite + trdox in the cytosol. adenosine 3',5'-bisphosphate,sulfite:oxidized-thioredoxin oxidoreductase (3'-phosphoadenosine-5'-phosphosulfate -forming) (EC 1.8.4.8), encoded by ROSERS_RS03820. KEGG R02021.